EMBL GEMs Photobacterium marinum AK15: Fatty acid activation
Organism: Photobacterium marinum AK15
5 reactions and 4 genes.
The model file names no subsystems; reactions are grouped by the subsystem or pathway that their identifiers have in BiGG, VMH, KEGG or MetaCyc, so a group may be only a fragment of its pathway.

- ATP + CoA + Hexadecanoate (n-C16:0) => AMP + Palmitoyl-CoA (n-C16:0CoA) + Diphosphate in the cytosol. Fatty acid  CoA ligase  hexadecanoate (EC 6.2.1.3), encoded by WP_007463385.1 or WP_007463516.1 or WP_007467603.1 or WP_007467730.1.
- ATP + CoA + Hexadecenoate (n-C16:1) => AMP + Hexadecenoyl-CoA (n-C16:1CoA) + Diphosphate in the cytosol. Fatty acid  CoA ligase  hexadecenoate, encoded by WP_007463385.1 or WP_007463516.1 or WP_007467730.1.
- ATP + CoA + Octadecanoate (n-C18:0) => AMP + Diphosphate + Stearoyl-CoA (n-C18:0CoA) in the cytosol. Fatty acid  CoA ligase  octadecanoate (EC 6.2.1.3), encoded by WP_007463385.1.
- ATP + CoA + Octadecenoate (n-C18:1) => AMP + Octadecenoyl-CoA (n-C18:1CoA) + Diphosphate in the cytosol. Fatty acid  CoA ligase  octadecenoate, encoded by WP_007463385.1 or WP_007463516.1 or WP_007467730.1.
- ATP + CoA + Octanoate (n-C8:0) => AMP + Octanoyl-CoA (n-C8:0CoA) + Diphosphate in the cytosol. Fatty-acid--CoA ligase (octanoate) (EC 6.2.1.3), encoded by WP_007463385.1.

Genes: WP_007463385.1, WP_007463516.1, WP_007467603.1, WP_007467730.1